Organism: Domibacillus aminovorans. Proteins placed by automatic annotation (unreviewed entries).

Sub-pathway: D-fructose 6-phosphate from N-acetylneuraminate
Step 3 of 5: N-acylglucosamine-6-phosphate 2-epimerase (EC 5.1.3.9). Genes: nanE (AWH49_13545, A0A177L993)
  an N-acyl-D-glucosamine 6-phosphate = an N-acyl-D-mannosamine 6-phosphate [RHEA:23932]
Step 5 of 5: glucosamine-6-phosphate deaminase (EC 3.5.99.6). Genes: nagB (AWH49_13565, A0A177L7N1)
  alpha-D-glucosamine 6-phosphate + H2O = beta-D-fructose 6-phosphate + NH4(+) [RHEA:12172]

Pathway: N-acetylneuraminate degradation (amino-sugar metabolism) in Domibacillus aminovorans.
